Pathway: map04900 - Ceratosolen solmsi marchali (fig wasp)
KEGG pathway csol04900
Organism: Ceratosolen solmsi marchali (fig wasp) (Eukaryotes > Animals > Insects > Hymenoptera)
Genes are placed on KEGG's reference pathway by orthology. The organism may not use every step.

## Genes
  105366624: 3beta-hydroxy-Delta5-steroid dehydrogenase / steroid Delta-isomerase [K00070; EC 1.1.1.145, 5.3.3.1]
  Sptr (105360516): sepiapterin reductase [K00072; EC 1.1.1.153]
  Dhpr (105367550): dihydropteridine reductase [K00357; EC 1.5.1.34]
  ple (105360534): tyrosine 3-monooxygenase [K00501; EC 1.14.16.2]
  Pi3K92E (105365929): phosphatidylinositol 4,5-bisphosphate 3-kinase catalytic subunit delta isoform [K00922; EC 2.7.1.153]
  105362606: lipase 1-like isoform X1 [K01052; EC 3.1.1.13]
  105362607: lipase 3-like [K01052; EC 3.1.1.13]
  105362608: lipase 3-like [K01052; EC 3.1.1.13]
  105362735: lipase 3-like [K01052; EC 3.1.1.13]
  105362736: lipase 3-like [K01052; EC 3.1.1.13]
  105363465: lipase 3-like [K01052; EC 3.1.1.13]
  105363466: LOW QUALITY PROTEIN: lysosomal acid lipase/cholesteryl ester hydrolase-like [K01052; EC 3.1.1.13]
  105363548: lipase 3-like [K01052; EC 3.1.1.13]
  105364912: lipase 3-like [K01052; EC 3.1.1.13]
  105365588: lipase 3-like [K01052; EC 3.1.1.13]
  105365254: neuroendocrine convertase 1-like [K01359; EC 3.4.21.93]
  105366340: GTP cyclohydrolase 1 isoform X1 [K01495; EC 3.5.4.16]
  Ddc (105359909): aromatic-L-amino-acid decarboxylase [K01593; EC 4.1.1.28, 4.1.1.105]
  105360065: aromatic-L-amino-acid decarboxylase-like [K01593; EC 4.1.1.28, 4.1.1.105]
  purple (105361906): 6-pyruvoyl tetrahydrobiopterin synthase [K01737; EC 4.2.3.12, 4.1.2.50]
  105361583: uncharacterized protein LOC105361583 [K02649]
  105361003: glycogen synthase kinase-3 beta isoform X1 [K03083; EC 2.7.11.26]
  105362389: LOW QUALITY PROTEIN: heat shock 70 kDa protein cognate 4-like [K03283]
  Hsc70-4 (105368644): heat shock 70 kDa protein cognate 4 [K03283]
  105368802: heat shock protein 68-like [K03283]
  Hsp90 (105360541): heat shock protein 83 [K04079]
  Dop2R (105359613): dopamine D2-like receptor isoform X1 [K04145]
  105362127: tachykinin-like peptides receptor 99D [K04224]
  AkhR (105362826): gonadotropin-releasing hormone II receptor isoform X1 [K04280]
  105363994: gonadotropin-releasing hormone II receptor-like isoform X1 [K04280]
  Dsor1 (105367539): dual specificity mitogen-activated protein kinase kinase dSOR1 [K04368; EC 2.7.12.2]
  rl (105364278): mitogen-activated protein kinase 1-like isoform X1 [K04371; EC 2.7.11.24]
  105364284: mitogen-activated protein kinase 1-like [K04371; EC 2.7.11.24]
  crc (105362052): neurobeachin-like [K04374]
  hop (105359385): LOW QUALITY PROTEIN: tyrosine-protein kinase hopscotch [K04447; EC 2.7.10.2]
  Jra (105368040): transcription factor AP-1 [K04448]
  Akt (105363260): RAC serine/threonine-protein kinase [K04456; EC 2.7.11.1]
  105363813: histone acetyltransferase p300 [K04498; EC 2.3.1.48]
  Med (105362107): mothers against decapentaplegic homolog 4 isoform X1 [K04501]
  Galphao (105366809): guanine nucleotide-binding protein G(o) subunit alpha [K04534]
  Gbeta13F (105366540): guanine nucleotide-binding protein G(I)/G(S)/G(T) subunit beta-1 isoform X1 [K04536]
  Gbeta5 (105362513): guanine nucleotide-binding protein subunit beta-5 [K04539]
  Ggamma30A (105365355): guanine nucleotide-binding protein subunit gamma-e [K04547]
  Dh44-R1 (105359098): diuretic hormone receptor-like [K04578]
  105368111: guanine nucleotide-binding protein G(i) subunit alpha-like [K04630]
  105368125: guanine nucleotide-binding protein G(i) subunit alpha-like [K04630]
  105363913: guanine nucleotide-binding protein G(s) subunit alpha-like [K04632]
  Galphaq (105361773): guanine nucleotide-binding protein G(q) subunit alpha isoform X1 [K04634]
  sax (105359610): activin receptor type-1 [K04675; EC 2.7.11.30]
  Ca-alpha1D (105365750): LOW QUALITY PROTEIN: muscle calcium channel subunit alpha-1 [K04851]
  Ca-alpha1T (105361609): voltage-dependent T-type calcium channel subunit alpha-1G [K04854]
  slo (105361736): calcium-activated potassium channel slowpoke [K04936]
  trp (105364627): transient receptor potential protein [K04967]
  Trpgamma (105366727): transient receptor potential-gamma protein isoform X1 [K04967]
  Grd (105364509): gamma-aminobutyric acid receptor alpha-like [K05175]
  105364973: gamma-aminobutyric acid receptor alpha-like [K05175]
  Rdl (105360539): gamma-aminobutyric acid receptor subunit beta isoform X1 [K05181]
  Lcch3 (105364972): gamma-aminobutyric acid receptor subunit beta-like [K05181]
  GluRIB (105360538): glutamate receptor 1 isoform X1 [K05199]
  Nmdar1 (105361136): glutamate [NMDA] receptor subunit 1 [K05208]
  Nmdar2 (105365543): glutamate receptor ionotropic, NMDA 2B [K05210]
  105363713: uncharacterized protein LOC105363713 [K05213]
  105368513: isotocin-neurophysin IT 2-like [K05242]
  105365464: insulin-like [K05459]
  105359615: 1-phosphatidylinositol 4,5-bisphosphate phosphodiesterase-like [K05858; EC 3.1.4.11]
  Plc21C (105364771): 1-phosphatidylinositol 4,5-bisphosphate phosphodiesterase classes I and II [K05858; EC 3.1.4.11]
  105365614: 1-phosphatidylinositol 4,5-bisphosphate phosphodiesterase-like [K05858; EC 3.1.4.11]
  CrebB (105361349): cyclic AMP-responsive element-binding protein 1 isoform X1 [K05870]
  HDAC1 (105359567): histone deacetylase Rpd3 [K06067; EC 3.5.1.98]
  Hsl (105364358): hormone-sensitive lipase [K07188; EC 3.1.1.79]
  105362182: sterol regulatory element-binding protein 1 [K07197]
  Tor (105365573): serine/threonine-protein kinase mTOR [K07203; EC 2.7.11.1]
  105359671: tubulin beta chain-like [K07375]
  105360284: tubulin beta chain-like [K07375]
  105366975: tubulin beta-4 chain-like [K07375]
  105367394: tubulin beta-1 chain [K07375]
  105367395: tubulin beta chain-like [K07375]
  Adcy2 (105367877): adenylate cyclase type 2 [K08042; EC 4.6.1.1]
  Ac3 (105368022): adenylate cyclase type 3-like [K08043; EC 4.6.1.1]
  Adcy8 (105367908): adenylate cyclase type 8 [K08048; EC 4.6.1.1]
  Ac13E (105363461): adenylate cyclase type 9-like [K08049; EC 4.6.1.1]
  105362198: monocarboxylate transporter 10 [K08187]
  CrebA (105365458): cyclic AMP response element-binding protein A isoform X1 [K09048]
  105361590: GATA-binding factor A-like isoform X1 [K09183]
  105360731: Krueppel-like factor 5 [K09203]
  105368076: homeobox protein Nkx-2.4-like [K09342]
  Ptx1 (105364883): pituitary homeobox x [K09356]
  Lim3 (105359912): LIM/homeobox protein Lhx4 isoform X1 [K09374]
  105365385: forkhead box protein E4-like [K09405]
  CycD (105362588): G1/S-specific cyclin-D2 [K10151]
  Stat92E (105361759): signal transducer and activator of transcription 5B [K11224]
  105359905: probable serine/threonine-protein kinase DDB_G0267686 [K11255]
  105368962: LOW QUALITY PROTEIN: estradiol 17-beta-dehydrogenase 8-like [K13370; EC 1.1.1.62, 1.1.1.239]
  Duox (105360056): dual oxidase [K13411; EC 1.6.3.1, 1.11.1.-]
  put (105363777): activin receptor type-2B [K13596; EC 2.7.11.30]
  105364788: protein croquemort-like [K13885]
  105365327: scavenger receptor class B member 1 [K13885]
  MED1 (105363923): mediator of RNA polymerase II transcription subunit 1-like [K15144]
  MED14 (105368112): mediator of RNA polymerase II transcription subunit 14 [K15156]
  chico (105368177): insulin receptor substrate 1 isoform X2 [K16172]
  bmm (105365411): patatin-like phospholipase domain-containing protein 2 [K16816; EC 3.1.1.3]
  ltl (105367563): insulin-like growth factor-binding protein complex acid labile subunit [K17256]
  105365009: trans-acting T-cell-specific transcription factor GATA-3-like [K17894]
  105359511: transcription factor SOX-9-like [K18435]
  Actbeta (105360008): inhibin beta chain [K22687]
  Smox (105366782): mothers against decapentaplegic homolog 3-like isoform X1 [K23605]
